Galactose metabolism - Caldicellulosiruptor obsidiansis
KEGG pathway cob00052
Organism: Caldicellulosiruptor obsidiansis (Prokaryotes > Bacteria > other Bacillota > Caldicellulosiruptor)
Derived from the reference map by orthology, which does not show that the pathway is active here.
Class: Metabolism > Carbohydrate metabolism

## UDP-Gal biosynthesis, Gal => UDP-Gal (module M00554, complete in this genome)
1) alpha-D-Galactose => alpha-D-Galactose 1-phosphate. ATP + alpha-D-Galactose <=> ADP + alpha-D-Galactose 1-phosphate (R01092, EC 2.7.1.6). Catalysed by galactokinase: COB47_1552.
2) alpha-D-Galactose 1-phosphate <=> UDP-alpha-D-galactose. UDP-glucose + alpha-D-Galactose 1-phosphate <=> D-Glucose 1-phosphate + UDP-alpha-D-galactose (R00955, EC 2.7.7.12). Catalysed by UDPglucose--hexose-1-phosphate uridylyltransferase: COB47_1553.

## Further reactions
UDP-alpha-D-galactose <=> UDP-glucose. UDP-glucose <=> UDP-alpha-D-galactose (R00291, EC 5.1.3.2). Catalysed by UDP-glucose 4-epimerase: COB47_1551, COB47_1384.
D-Tagatose 6-phosphate <=> D-Tagatose 1,6-bisphosphate. D-Tagatose 6-phosphate + ATP <=> D-Tagatose 1,6-bisphosphate + ADP (R03236, EC 2.7.1.11). Catalysed by 6-phosphofructokinase 1: COB47_1292; ATP-dependent phosphofructokinase / diphosphate-dependent phosphofructokinase: COB47_1636.
D-Tagatose 6-phosphate <=> D-Tagatose 1,6-bisphosphate. CTP + D-Tagatose 6-phosphate <=> CDP + D-Tagatose 1,6-bisphosphate (R03237, EC 2.7.1.11). Catalysed by 6-phosphofructokinase 1: COB47_1292.
D-Tagatose 6-phosphate <=> D-Tagatose 1,6-bisphosphate. UTP + D-Tagatose 6-phosphate <=> UDP + D-Tagatose 1,6-bisphosphate (R03238, EC 2.7.1.11). Catalysed by 6-phosphofructokinase 1: COB47_1292.
D-Tagatose 6-phosphate <=> D-Tagatose 1,6-bisphosphate. ITP + D-Tagatose 6-phosphate <=> IDP + D-Tagatose 1,6-bisphosphate (R03239, EC 2.7.1.11). Catalysed by 6-phosphofructokinase 1: COB47_1292.
Lactose => alpha-D-Glucose + D-Galactose. Lactose + H2O <=> alpha-D-Glucose + D-Galactose (R01678, EC 3.2.1.23). Catalysed by beta-galactosidase: COB47_0794, COB47_2140.
alpha-D-Glucose <=> alpha-D-Glucose 6-phosphate. ATP + alpha-D-Glucose <=> ADP + alpha-D-Glucose 6-phosphate (R01786, EC 2.7.1.2). Catalysed by glucokinase: COB47_0498.
Galactan => D-Galactose. Galactan + H2O <=> D-Galactose + Galactan (R01105, EC 3.2.1.23). Catalysed by beta-galactosidase: COB47_0794, COB47_2140; beta-galactosidase: COB47_1735.
alpha-D-Galactosyl-(1->3)-1D-myo-inositol <=> D-Galactose + myo-Inositol. alpha-D-Galactosyl-(1->3)-1D-myo-inositol + H2O <=> myo-Inositol + D-Galactose (R01194, EC 3.2.1.22). Catalysed by alpha-galactosidase: COB47_1421; alpha-galactosidase: COB47_0428.
Raffinose => Sucrose. Raffinose + H2O <=> D-Galactose + Sucrose (R01103, EC 3.2.1.22). Catalysed by alpha-galactosidase: COB47_1421; alpha-galactosidase: COB47_0428.
Sucrose => D-Glucose + D-Fructose. Sucrose + H2O <=> D-Fructose + D-Glucose (R00801, EC 3.2.1.10). Catalysed by oligo-1,6-glucosidase: COB47_0156.
Melibiose => D-Galactose + D-Glucose. Melibiose + H2O <=> D-Galactose + D-Glucose (R01101, EC 3.2.1.22). Catalysed by alpha-galactosidase: COB47_1421; alpha-galactosidase: COB47_0428.
Stachyose => D-Galactose + Raffinose. Stachyose + H2O <=> Raffinose + D-Galactose (R03634, EC 3.2.1.22). Catalysed by alpha-galactosidase: COB47_1421; alpha-galactosidase: COB47_0428.
D-Gal alpha 1->6D-Gal alpha 1->6D-Glucose => Melibiose + D-Galactose. D-Gal alpha 1->6D-Gal alpha 1->6D-Glucose + H2O <=> D-Galactose + Melibiose (R05549, EC 3.2.1.22). Catalysed by alpha-galactosidase: COB47_1421; alpha-galactosidase: COB47_0428.
D-Glucose 1-phosphate <=> UDP-glucose. UTP + D-Glucose 1-phosphate <=> Diphosphate + UDP-glucose (R00289, EC 2.7.7.9). Catalysed by UTP--glucose-1-phosphate uridylyltransferase: COB47_1381.
3-beta-D-Galactosyl-sn-glycerol <=> Glycerol + D-Galactose. 3-beta-D-Galactosyl-sn-glycerol + H2O <=> D-Galactose + Glycerol (R01104, EC 3.2.1.22). Catalysed by alpha-galactosidase: COB47_1421; alpha-galactosidase: COB47_0428.
Epimelibiose <=> D-Mannose + D-Galactose. Epimelibiose + H2O <=> D-Mannose + D-Galactose (R01329, EC 3.2.1.22). Catalysed by alpha-galactosidase: COB47_1421; alpha-galactosidase: COB47_0428.
Melibiitol <=> D-Sorbitol + D-Galactose. Melibiitol + H2O <=> D-Sorbitol + D-Galactose (R02926, EC 3.2.1.22). Catalysed by alpha-galactosidase: COB47_1421; alpha-galactosidase: COB47_0428.

## Modules complete in this genome
UDP-Gal biosynthesis, Gal => UDP-Gal (M00554)
